CDP-diacylglycerol biosynthesis in Metapseudomonas resinovorans NBRC 106553

Class: Phospholipid metabolism. Proteins placed by automatic annotation (unreviewed entries).

Sub-pathway: CDP-diacylglycerol from sn-glycerol 3-phosphate
Step 1 of 3: glycerol-3-phosphate 1-O-acyltransferase (EC 2.3.1.15). Genes: plsB (PCA10_45530, S6AMY7)
  sn-glycerol 3-phosphate + an acyl-CoA = a 1-acyl-sn-glycero-3-phosphate + CoA [RHEA:15325]
Step 3 of 3: phosphatidate cytidylyltransferase (EC 2.7.7.41). Genes: cdsA (PCA10_45290, S6AZA9)
  a 1,2-diacyl-sn-glycero-3-phosphate + CTP + H(+) = a CDP-1,2-diacyl-sn-glycerol + diphosphate [RHEA:16229]
